MapMan bin: Photosynthesis > photophosphorylation > photosystem I > assembly and maintenance > assembly factor (YCF4)
Species: Panicum hallii
Database: MapMan bin assignment (PLAZA 5.0)
Identifier: 1.1.4.3.4
Parent bin: Photosynthesis > photophosphorylation > photosystem I > assembly and maintenance

Genes assigned to this bin (1):
- Pahal.8G179900
